L-proline degradation into L-glutamate in Verticillium longisporum

Class: Amino-acid degradation. Proteins placed by automatic annotation (unreviewed entries).

Sub-pathway: L-glutamate from L-proline
Step 2 of 2: L-glutamate gamma-semialdehyde dehydrogenase (EC 1.2.1.88). Genes: BN1708_013373 (A0A0G4LKW6), BN1708_008787 (A0A0G4N7A2)
  L-glutamate 5-semialdehyde + NAD(+) + H2O = L-glutamate + NADH + 2 H(+) [RHEA:30235]
